# Protein modification > phosphorylation > protein serine/threonine phosphatase superfamily > PPM/PP2C Mn/Mg-dependent phosphatase families > clade H phosphatase

Organism: Davidia involucrata
Source: MapMan bin assignment (PLAZA 5.0)

Genes assigned to this bin (7):
Dinv16117 Dinv41672 Dinv31609 Dinv30853 Dinv24412 Dinv35970 Dinv39325

Identifier: 18.4.25.2.8
Parent bin: Protein modification > phosphorylation > protein serine/threonine phosphatase superfamily > PPM/PP2C Mn/Mg-dependent phosphatase families
